Pentose and glucuronate interconversions - Octadecabacter temperatus
KEGG pathway otm00040
Organism: Octadecabacter temperatus (Prokaryotes > Bacteria > Alphaproteobacteria > Octadecabacter)
Genes are placed on KEGG's reference pathway by orthology. The organism may not use every step.
Class: Metabolism > Carbohydrate metabolism

Glucuronate degradation, glucuronate => pyruvate + glyceraldehyde-3P (module M00061, complete in this genome):
Step 1: D-Glucuronate <=> D-Fructuronate (R01482, EC 5.3.1.12). Catalysed by glucuronate isomerase: uxaC_1 (OSB_21300).
Step 2: D-Fructuronate <=> D-Mannonate. D-Mannonate + NAD+ <=> D-Fructuronate + NADH + H+ (R02454, EC 1.1.1.57). Catalysed by fructuronate reductase: por (OSB_25580).
Step 3: D-Mannonate <=> 2-Dehydro-3-deoxy-D-gluconate. D-Mannonate <=> 2-Dehydro-3-deoxy-D-gluconate + H2O (R05606, EC 4.2.1.8). Catalysed by mannonate dehydratase: uxuA (OSB_21290).
Step 4: 2-Dehydro-3-deoxy-D-gluconate <=> 2-Dehydro-3-deoxy-6-phospho-D-gluconate. ATP + 2-Dehydro-3-deoxy-D-gluconate <=> ADP + 2-Dehydro-3-deoxy-6-phospho-D-gluconate (R01541, EC 2.7.1.45). Catalysed by 2-dehydro-3-deoxygluconokinase: kdgK_2 (OSB_21280).
Step 5: 2-Dehydro-3-deoxy-6-phospho-D-gluconate <=> Pyruvate + D-Glyceraldehyde 3-phosphate. 2-Dehydro-3-deoxy-6-phospho-D-gluconate <=> D-Glyceraldehyde 3-phosphate + Pyruvate (R05605, EC 4.1.2.14). Catalysed by 2-dehydro-3-deoxyphosphogluconate aldolase / (4S)-4-hydroxy-2-oxoglutarate aldolase: eda (OSB_18980).

Further reactions:
- UDP-glucose <=> UDP-glucuronate. UDP-glucose + H2O + 2 NAD+ <=> UDP-glucuronate + 2 NADH + 2 H+ (R00286, EC 1.1.1.22). Catalysed by UDPglucose 6-dehydrogenase: tuaD (OSB_30630).
- Xylitol <=> D-Xylulose. Xylitol + NAD+ <=> D-Xylulose + NADH + H+ (R01896, EC 1.1.1.14). Catalysed by L-iditol 2-dehydrogenase: tdh (OSB_08150).
- D-Xylulose <=> D-Xylulose 5-phosphate. ATP + D-Xylulose <=> ADP + D-Xylulose 5-phosphate (R01639, EC 2.7.1.17). Catalysed by xylulokinase: xylB (OSB_26950).
- D-Glucose 1-phosphate => UDP-glucose. UTP + D-Glucose 1-phosphate <=> Diphosphate + UDP-glucose (R00289, EC 2.7.7.9). Catalysed by UTP--glucose-1-phosphate uridylyltransferase: gtaB (OSB_31490).
- D-Galacturonate <=> D-Tagaturonate (R01983, EC 5.3.1.12). Catalysed by glucuronate isomerase: uxaC_1.
- D-Xylose => D-Xylonolactone. D-Xylose + NAD+ <=> D-Xylonolactone + NADH + H+ (R01429, EC 1.1.1.175). Catalysed by D-xylose 1-dehydrogenase: ped (OSB_29520).
- 2,5-Dioxopentanoate => 2-Oxoglutarate. 2,5-Dioxopentanoate + NADP+ + H2O <=> 2-Oxoglutarate + NADPH + H+ (R00264, EC 1.2.1.26). Catalysed by 2,5-dioxopentanoate dehydrogenase: OSB_21610.
- 2,5-Dioxopentanoate => 2-Oxoglutarate. 2,5-Dioxopentanoate + NAD+ + H2O <=> 2-Oxoglutarate + NADH + H+ (R11768, EC 1.2.1.-). Catalysed by alpha-ketoglutaric semialdehyde dehydrogenase: aldHT (OSB_05960).
- D-Xylulose <=> D-Lyxose (R01898, EC 5.3.1.15). Catalysed by D-lyxose ketol-isomerase: OSB_03570, OSB_26840.
- 5-Dehydro-4-deoxy-D-glucuronate <=> (4S)-4,6-Dihydroxy-2,5-dioxohexanoate (R04383, EC 5.3.1.17). Catalysed by 4-deoxy-L-threo-5-hexosulose-uronate ketol-isomerase: kduI (OSB_21270).
- 4-Deoxy-L-threo-hex-4-enopyranuronate <=> 5-Dehydro-4-deoxy-D-glucuronate (R13196, EC 4.2.99.25). Catalysed by unsaturated pyranuronate lyase: OSB_21220.
- 2-Dehydro-3-deoxy-D-gluconate <=> (4S)-4,6-Dihydroxy-2,5-dioxohexanoate. 2-Dehydro-3-deoxy-D-gluconate + NAD+ <=> (4S)-4,6-Dihydroxy-2,5-dioxohexanoate + NADH + H+ (R01542, EC 1.1.1.127). Catalysed by 2-dehydro-3-deoxy-D-gluconate 5-dehydrogenase: kduD (OSB_21260).
- D-Ribulose 5-phosphate <=> D-Xylulose 5-phosphate (R01529, EC 5.1.3.1). Catalysed by ribulose-phosphate 3-epimerase: rpe (OSB_27040).

Modules complete in this genome:
- Glucuronate degradation, glucuronate => pyruvate + glyceraldehyde-3P (M00061)
